NDUFA7
Organism: Callithrix jacchus

Ligands in cell-cell communication lists:
TCN2: listed by ConnectomeDB2025; inferred from the human pair; PMID 27411955